MapMan bin: Protein homeostasis > proteolysis > threonine-type peptidase activities
Species: Vanilla planifolia
Database: MapMan bin assignment (PLAZA 5.0)
Identifier: 19.4.4
Parent bin: Protein homeostasis > proteolysis
Child terms with annotated genes: Protein homeostasis > proteolysis > threonine-type peptidase activities > T3-class gamma-glutamyl transpeptidase (GGT) (4)

Protein homeostasis > proteolysis > threonine-type peptidase activities > T3-class gamma-glutamyl transpeptidase (GGT) (4):
HPP92_003383 HPP92_003391 HPP92_016466 HPP92_027144
